Organism: Aquilegia coerulea
Source: AcoeruleaCyc enzyme list, placed on PMN pathways by enzyme name (computationally predicted pathway/genome database)

Steps:
1. UDP-α-D-glucuronate => UDP-α-D-galacturonate (EC 5.1.3.6)
   enzyme: UDP-glucuronate 4-epimerase, encoded by Aqcoe2G405800, Aqcoe4G152800, Aqcoe7G340800, Aqcoe7G072500

Genes (4): Aqcoe2G405800, Aqcoe4G152800, Aqcoe7G340800, Aqcoe7G072500

Pathway name: UDP-α-D-galacturonate biosynthesis I (from UDP-D-glucuronate)

Identifier: PWY-4861
Synonyms: UDP-galacturonic acid biosynthesis; UDP-GalA biosynthesis; UDP-D-galacturonate biosynthesis I (from UDP-D-glucuronate)
Pathway class: UDP-sugar Biosynthesis
Part of: UDP-sugars interconversion
Evidence in the reference record: computational

Summary (from the reference record of this pathway):
General Information: Galacturonate (GalA) is a major sugar residue of plant polysaccharides and a minor component of some plant arabinogalactan proteins [PMID 8727785]. GalA is also found in various cell-surface polysaccharides of different Gram-negative and Gram-positive bacteria (for review, see [PMID 15563616]). The incorporation of GalA into those polysaccharides is performed by transfer of the GalA residue from its activated nucleotide-sugar form: UDP-α-D-galacturonate (UDP-GalA). This nucleotide sugar is formed through the conversion of UDP-α-D-glucuronate (UDP-GlcA) to UDP-GalA by a nucleotide-sugar 4-epimerase. For some plants, the UDP-α-D-glucuronate biosynthesis (from myo-inositol) leading to the formation of UDP-GlcA from myo-inositol was shown to be a major source of UDP-GalA. However, myo-inositol is not always a quantitatively important source of carbon for cell wall uronide and pentose units.
